Organism: Solanum lycopersicum
Source: MapMan bin assignment (MapMan store resource 539)

Xyloglucan (26):
LOC101245358, LOC101247341, LOC101251138, LOC101251178, LOC101254463, LOC101256971, LOC101257636, LOC101259187, LOC101260319, LOC101260527, LOC101261440, LOC101261703, LOC101261727, LOC101263199, LOC101263331, LOC101263437, LOC101267405, LOC101267858, LOC112941537, Solyc01g008050, Solyc01g067930, Solyc02g081230, Solyc04g007150, Solyc06g061210, Solyc09g057640,
TBG7

Xylan (51):
LOC101254052, Solyc06g050920, LOC101247477, pglcat8, LOC101260637, LOC101250897, LOC101260603, LOC101247584, Solyc02g065530, LOC101252137, LOC101263017, Solyc06g064800, Solyc02g089880, LOC101254301, Solyc09g007420, LOC101264049, Solyc01g103360, Solyc03g005830, LOC101253484, Solyc05g009820, Solyc01g098960, LOC101254673, Solyc01g020130, LOC101257124, LOC101244835,
Solyc05g006510, Solyc11g005760, Solyc11g031950, LOC101248326, LOC101267348, LOC101255391, Solyc01g098970, LOC101253570, LOC101262558, LOC101268423, LOC101247911, LOC101267826, LOC101250893, Solyc05g052430, LOC101252560, LOC101260212, LOC101263677, LOC101265190, LOC101261121, Solyc08g068430, LOC101251781, LOC101250702, Solyc04g077190, LOC543796, LOC101268733,
LOC101266460

Heteromannan (33):
- MAN1 (mannan endo-1,4-beta-mannosidase 1)
- LOC101243911 (cellulose synthase-like protein D3)
- LOC101254142 (cellulose synthase-like protein D4)
- LOC101253644 (glucomannan 4-beta-mannosyltransferase 9)
- LOC101245376 (mannan endo-1,4-beta-mannosidase 2)
- LOC101262342 (glucomannan 4-beta-mannosyltransferase 1-like)
- LOC101264677 (mannan endo-1,4-beta-mannosidase 2)
- LOC101262642 (protein trichome birefringence-like 23)
- LOC101264271 (glucomannan 4-beta-mannosyltransferase 9)
- LOC101255355 (mannan endo-1,4-beta-mannosidase 6)
- LOC101254023 (mannan endo-1,4-beta-mannosidase 4-like)
- Solyc10g009590
- LOC101249747 (cellulose synthase-like protein D3)
- MAN2 (mannan endo-1,4-beta-mannosidase 2)
- Solyc06g150126
- MAN3 (mannan endo-1,4-beta-mannosidase 3)
- LOC101266283 (glycosyltransferase 6-like)
- LOC101263823 (protein MANNAN SYNTHESIS-RELATED 2)
- LOC101265391 (mannan endo-1,4-beta-mannosidase 7)
- LOC101249758 (cellulose synthase-like protein D4)
- LOC101246437 (glucomannan 4-beta-mannosyltransferase 2-like)
- LOC101245618 (glucomannan 4-beta-mannosyltransferase 2)
- Solyc03g043920
- LOC101262856 (cellulose synthase-like protein D5)
- LOC112940464 (uncharacterized LOC112940464)
- LOC138349158 (mannan endo-1,4-beta-mannosidase 5-like)
- LOC101261972 (mannan endo-1,4-beta-mannosidase 6)
- LOC101261522 (cellulose synthase-like protein D1)
- LOC101267312 (glucomannan 4-beta-mannosyltransferase 9-like)
- LOC101247596 (cellulose synthase-like protein D3)
- LOC101261246 (protein MANNAN SYNTHESIS-RELATED 1-like)
- Man4 (mannan endo-1,4-beta-mannosidase)
- LOC101267232 (mannan endo-1,4-beta-mannosidase 7-like)

Arabinogalactan (16):
LOC101245676, LOC101247643, LOC101249433, LOC101250703, LOC101254610, LOC101255423, LOC101256721, LOC101256831, LOC101260790, LOC101262359, LOC101262370, LOC101262471, Solyc03g043970, Solyc03g043990, Solyc03g077910, Solyc07g062590

MapMan bin: Cell wall organisation > hemicellulose
Identifier: 21.2
Parent bin: Cell wall organisation
Child terms with annotated genes: Cell wall organisation > hemicellulose > xyloglucan (26); Cell wall organisation > hemicellulose > xylan (51); Cell wall organisation > hemicellulose > heteromannan (33); Cell wall organisation > hemicellulose > arabinogalactan (16)
